KBase model GCF_001618685.1: Glycerophospholipid metabolism
Organism: Geobacillus subterraneus
57 reactions and 12 genes.
The model file names no subsystems; reactions are grouped by the subsystem or pathway that their identifiers have in BiGG, VMH, KEGG or MetaCyc, so a group may be only a fragment of its pathway.

1. diacylglycerol kinase (n-C14:1) (rxn08296_c0), EC 2.7.1.107
   ATP + 1,2-Diacyl-sn-glycerol ditetradec-7-enoyl ⇌ ADP + 1,2-ditetradec-7-enoyl-sn-glycerol 3-phosphate  (cytosol)
   Genes: GS3922_RS03705

2. CDP-diacylglycerol synthetase (n-C14:1) (rxn08308_c0), EC 2.7.7.41
   CTP + 1,2-ditetradec-7-enoyl-sn-glycerol 3-phosphate ⇌ PPi + H+ + CDP-1,2-ditetradec-7-enoylglycerol  (cytosol)
   Genes: GS3922_RS10250

3. Phosphatidylglycerol synthase (n-C14:1) (rxn09110_c0), EC 2.7.8.5
   Glycerol-3-phosphate + CDP-1,2-ditetradec-7-enoylglycerol ⇌ CMP + Phosphatidylglycerophosphate ditetradec-7-enoyl  (cytosol)
   Genes: GS3922_RS10055

4. Phosphatidylserine syntase (n-C14:1) (rxn09207_c0), EC 2.7.8.8
   L-Serine + CDP-1,2-ditetradec-7-enoylglycerol → CMP + 2 H+ + phosphatidylserine ditetradec-7-enoyl  (cytosol)
   Genes: GS3922_RS03515

5. Phosphatidylserine decarboxylase (n-C14:1) (rxn09199_c0), EC 4.1.1.65
   2 H+ + phosphatidylserine ditetradec-7-enoyl ⇌ CO2 + phosphatidylethanolamine ditetradec-7-enoyl  (cytosol)
   Genes: GS3922_RS03520

6. Glycerophosphodiester phosphodiesterase (Glycerophosphoglycerol) (rxn08669_c0), EC 3.1.4.46
   H2O + Glycerophosphoglycerol → H+ + Glycerol-3-phosphate + Glycerol  (cytosol)
   Genes: GS3922_RS04230 and GS3922_RS07450

7. sn-Glycerol-3-phosphate:NADP+ 2-oxidoreductase (rxn00612_c0), EC 1.1.1.94
   NADP + Glycerol-3-phosphate ⇌ NADPH + H+ + Glycerone-phosphate  (cytosol)
   Genes: GS3922_RS04950
   KEGG R00844

8. sn-Glycerol-3-phosphate:NAD+ 2-oxidoreductase (rxn00611_c0), EC 1.1.1.8, 1.1.1.94
   NAD + Glycerol-3-phosphate ⇌ NADH + H+ + Glycerone-phosphate  (cytosol)
   Genes: GS3922_RS04950
   KEGG R00842

9. sn-Glycerol-3-phosphate:(acceptor) 2-oxidoreductase (rxn00616_c0), EC 1.1.5.3, 1.1.99.5
   FAD + H+ + Glycerol-3-phosphate ⇌ Glycerone-phosphate + FADH2  (cytosol)
   Genes: GS3922_RS05255
   KEGG R00848

10. glycerol-3-phosphate acyltransferase (C18:0) (rxn08551_c0), EC 2.3.1.15
   H+ + Glycerol-3-phosphate + Octadecanoyl-ACP → ACP + 1-octadecanoyl-sn-glycerol 3-phosphate  (cytosol)
   Genes: GS3922_RS10580 and GS3922_RS07670

11. 1-octadecanoyl-sn-glycerol 3-phosphate O-acyltransferase (n-C18:0) (rxn08088_c0), EC 2.3.1.51
   2 H+ + Octadecanoyl-ACP + 1-octadecanoyl-sn-glycerol 3-phosphate → ACP + 1,2-dioctadecanoyl-sn-glycerol 3-phosphate  (cytosol)
   Genes: GS3922_RS04920

12. CDP-diacylglycerol synthetase (n-C18:0) (rxn08311_c0), EC 2.7.7.41
   CTP + 1,2-dioctadecanoyl-sn-glycerol 3-phosphate ⇌ PPi + H+ + CDP-1,2-dioctadecanoylglycerol  (cytosol)
   Genes: GS3922_RS10250

13. Phosphatidylserine syntase (n-C18:0) (rxn09210_c0), EC 2.7.8.8
   L-Serine + CDP-1,2-dioctadecanoylglycerol → CMP + 2 H+ + phosphatidylserine dioctadecanoyl  (cytosol)
   Genes: GS3922_RS03515

14. Phosphatidylserine decarboxylase (n-C18:0) (rxn09202_c0), EC 4.1.1.65
   2 H+ + phosphatidylserine dioctadecanoyl ⇌ CO2 + phosphatidylethanolamine dioctadecanoyl  (cytosol)
   Genes: GS3922_RS03520

15. Phosphatidylglycerol synthase (n-C18:0) (rxn09113_c0), EC 2.7.8.5
   Glycerol-3-phosphate + CDP-1,2-dioctadecanoylglycerol ⇌ CMP + Phosphatidylglycerophosphate dioctadecanoyl  (cytosol)
   Genes: GS3922_RS10055

16. phosphatidylglycerol phosphate phosphatase (n-C18:0) (rxn09106_c0), EC 3.1.3.27
   H2O + Phosphatidylglycerophosphate dioctadecanoyl → Phosphate + H+ + Phosphatidylglycerol dioctadecanoyl  (cytosol)

17. diacylglycerol kinase (n-C18:0) (rxn08299_c0), EC 2.7.1.107
   ATP + 1,2-Diacyl-sn-glycerol dioctadecanoyl ⇌ ADP + 1,2-dioctadecanoyl-sn-glycerol 3-phosphate  (cytosol)
   Genes: GS3922_RS03705

18. Phosphatidylglycerol synthase (n-C16:0) (rxn09111_c0), EC 2.7.8.5
   Glycerol-3-phosphate + CDP-1,2-dihexadecanoylglycerol ⇌ CMP + Phosphatidylglycerophosphate dihexadecanoyl  (cytosol)
   Genes: GS3922_RS10055

19. Phosphatidylglycerol synthase (n-C18:1) (rxn09114_c0), EC 2.7.8.5
   Glycerol-3-phosphate + CDP-1,2-dioctadec-11-enoylglycerol ⇌ CMP + Phosphatidylglycerophosphate dioctadec-11-enoyl  (cytosol)
   Genes: GS3922_RS10055

20. glycerol-3-phosphate acyltransferase (C12:0) (rxn08546_c0), EC 2.3.1.15
   Glycerol-3-phosphate + Dodecanoyl-ACP → ACP + 1-dodecanoyl-sn-glycerol 3-phosphate  (cytosol)
   Genes: GS3922_RS10580 and GS3922_RS07670

21. 1-tetradecanoyl-sn-glycerol 3-phosphate O-acyltransferase (n-C12:0) (rxn08083_c0), EC 2.3.1.51
   H+ + Dodecanoyl-ACP + 1-dodecanoyl-sn-glycerol 3-phosphate → ACP + 1,2-didodecanoyl-sn-glycerol 3-phosphate  (cytosol)
   Genes: GS3922_RS04920

22. CDP-diacylglycerol synthetase (n-C12:0) (rxn08306_c0), EC 2.7.7.41
   CTP + 1,2-didodecanoyl-sn-glycerol 3-phosphate ⇌ PPi + H+ + CDP-1,2-didodecanoylglycerol  (cytosol)
   Genes: GS3922_RS10250

23. Phosphatidylserine syntase (n-C12:0) (rxn09205_c0), EC 2.7.8.8
   L-Serine + CDP-1,2-didodecanoylglycerol → CMP + 2 H+ + phosphatidylserine didodecanoyl  (cytosol)
   Genes: GS3922_RS03515

24. Phosphatidylserine decarboxylase (n-C12:0) (rxn09197_c0), EC 4.1.1.65
   2 H+ + phosphatidylserine didodecanoyl ⇌ CO2 + phosphatidylethanolamine didodecanoyl  (cytosol)
   Genes: GS3922_RS03520

25. Phosphatidylglycerol synthase (n-C12:0) (rxn09108_c0), EC 2.7.8.5
   Glycerol-3-phosphate + CDP-1,2-didodecanoylglycerol ⇌ CMP + Phosphatidylglycerophosphate didodecanoyl  (cytosol)
   Genes: GS3922_RS10055

26. diacylglycerol kinase (n-C12:0) (rxn08294_c0), EC 2.7.1.107
   ATP + 1,2-Diacyl-sn-glycerol didodecanoyl ⇌ ADP + 1,2-didodecanoyl-sn-glycerol 3-phosphate  (cytosol)
   Genes: GS3922_RS03705

27. glycerol-3-phosphate acyltransferase (C14:0) (rxn08547_c0), EC 2.3.1.15
   Glycerol-3-phosphate + Myristoyl-ACP → ACP + 1-tetradecanoyl-sn-glycerol 3-phosphate  (cytosol)
   Genes: GS3922_RS10580 and GS3922_RS07670

28. 1-tetradecanoyl-sn-glycerol 3-phosphate O-acyltransferase (n-C14:0) (rxn08084_c0), EC 2.3.1.51
   H+ + Myristoyl-ACP + 1-tetradecanoyl-sn-glycerol 3-phosphate → ACP + 1,2-ditetradecanoyl-sn-glycerol 3-phosphate  (cytosol)
   Genes: GS3922_RS04920

29. CDP-diacylglycerol synthetase (n-C14:0) (rxn08307_c0), EC 2.7.7.41
   CTP + 1,2-ditetradecanoyl-sn-glycerol 3-phosphate ⇌ PPi + H+ + CDP-1,2-ditetradecanoylglycerol  (cytosol)
   Genes: GS3922_RS10250

30. Phosphatidylserine syntase (n-C14:0) (rxn09206_c0), EC 2.7.8.8
   L-Serine + CDP-1,2-ditetradecanoylglycerol → CMP + 2 H+ + phosphatidylserine ditetradecanoyl  (cytosol)
   Genes: GS3922_RS03515

31. Phosphatidylserine decarboxylase (n-C14:0) (rxn09198_c0), EC 4.1.1.65
   2 H+ + phosphatidylserine ditetradecanoyl ⇌ CO2 + phosphatidylethanolamine ditetradecanoyl  (cytosol)
   Genes: GS3922_RS03520

32. Phosphatidylglycerol synthase (n-C14:0) (rxn09109_c0), EC 2.7.8.5
   Glycerol-3-phosphate + CDP-1,2-ditetradecanoylglycerol ⇌ CMP + Phosphatidylglycerophosphate ditetradecanoyl  (cytosol)
   Genes: GS3922_RS10055

33. diacylglycerol kinase (n-C14:0) (rxn08295_c0), EC 2.7.1.107
   ATP + 1,2-Diacyl-sn-glycerol ditetradecanoyl ⇌ ADP + 1,2-ditetradecanoyl-sn-glycerol 3-phosphate  (cytosol)
   Genes: GS3922_RS03705

34. glycerol-3-phosphate acyltransferase (C18:1) (rxn08552_c0), EC 2.3.1.15
   2 H+ + Glycerol-3-phosphate + Octadecenoyl-ACP → ACP + 1-octadec-11-enoyl-sn-glycerol 3-phosphate  (cytosol)
   Genes: GS3922_RS10580 and GS3922_RS07670

35. 1-octadec-7-enoyl-sn-glycerol 3-phosphate O-acyltransferase (n-C18:1) (rxn08089_c0), EC 2.3.1.51
   H+ + Octadecenoyl-ACP + 1-octadec-11-enoyl-sn-glycerol 3-phosphate → ACP + 1,2-dioctadec-11-enoyl-sn-glycerol 3-phosphate  (cytosol)
   Genes: GS3922_RS04920

36. diacylglycerol kinase (n-C18:1) (rxn08300_c0), EC 2.7.1.107
   ATP + 1,2-Diacyl-sn-glycerol dioctadec-11-enoyl ⇌ ADP + 1,2-dioctadec-11-enoyl-sn-glycerol 3-phosphate  (cytosol)
   Genes: GS3922_RS03705

37. CDP-diacylglycerol synthetase (n-C18:1) (rxn08312_c0), EC 2.7.7.41
   CTP + 1,2-dioctadec-11-enoyl-sn-glycerol 3-phosphate ⇌ PPi + H+ + CDP-1,2-dioctadec-11-enoylglycerol  (cytosol)
   Genes: GS3922_RS10250

38. Phosphatidylserine syntase (n-C18:1) (rxn09211_c0), EC 2.7.8.8
   L-Serine + CDP-1,2-dioctadec-11-enoylglycerol → CMP + 2 H+ + phosphatidylserine dioctadec-11-enoyl  (cytosol)
   Genes: GS3922_RS03515

39. Phosphatidylserine decarboxylase (n-C18:1) (rxn09203_c0), EC 4.1.1.65
   2 H+ + phosphatidylserine dioctadec-11-enoyl ⇌ CO2 + phosphatidylethanolamine dioctadec-11-enoyl  (cytosol)
   Genes: GS3922_RS03520

40. glycerol-3-phosphate acyltransferase (C14:1) (rxn08548_c0), EC 2.3.1.15
   2 H+ + Glycerol-3-phosphate + Tetradecenoyl-ACP → ACP + 1-tetradec-7-enoyl-sn-glycerol 3-phosphate  (cytosol)
   Genes: GS3922_RS10580 and GS3922_RS07670

41. 1-tetradec-7-enoyl-sn-glycerol 3-phosphate O-acyltransferase (n-C14:1) (rxn08085_c0), EC 2.3.1.51
   H+ + Tetradecenoyl-ACP + 1-tetradec-7-enoyl-sn-glycerol 3-phosphate → ACP + 1,2-ditetradec-7-enoyl-sn-glycerol 3-phosphate  (cytosol)
   Genes: GS3922_RS04920

42. glycerol-3-phosphate acyltransferase (C16:1) (rxn08550_c0), EC 2.3.1.15
   2 H+ + Glycerol-3-phosphate + Hexadecenoyl-ACP → ACP + 1-hexadec-9-enoyl-sn-glycerol 3-phosphate  (cytosol)
   Genes: GS3922_RS10580 and GS3922_RS07670

43. 1-hexadec-7-enoyl-sn-glycerol 3-phosphate O-acyltransferase (n-C16:1) (rxn08087_c0), EC 2.3.1.51
   H+ + Hexadecenoyl-ACP + 1-hexadec-9-enoyl-sn-glycerol 3-phosphate → ACP + 1,2-dihexadec-9-enoyl-sn-glycerol 3-phosphate  (cytosol)
   Genes: GS3922_RS04920

44. CDP-diacylglycerol synthetase (n-C16:1) (rxn08310_c0), EC 2.7.7.41
   CTP + 1,2-dihexadec-9-enoyl-sn-glycerol 3-phosphate ⇌ PPi + H+ + CDP-1,2-dihexadec-9-enoylglycerol  (cytosol)
   Genes: GS3922_RS10250

45. Phosphatidylserine syntase (n-C16:1) (rxn09209_c0), EC 2.7.8.8
   L-Serine + CDP-1,2-dihexadec-9-enoylglycerol → CMP + 2 H+ + phosphatidylserine dihexadec-9-enoyl  (cytosol)
   Genes: GS3922_RS03515

46. Phosphatidylserine decarboxylase (n-C16:1) (rxn09201_c0), EC 4.1.1.65
   2 H+ + phosphatidylserine dihexadec-9-enoyl ⇌ CO2 + phosphatidylethanolamine dihexadec-9enoyl  (cytosol)
   Genes: GS3922_RS03520

47. Phosphatidylglycerol synthase (n-C16:1) (rxn09112_c0), EC 2.7.8.5
   Glycerol-3-phosphate + CDP-1,2-dihexadec-9-enoylglycerol ⇌ CMP + Phosphatidylglycerophosphate dihexadec-9-enoyl  (cytosol)
   Genes: GS3922_RS10055

48. diacylglycerol kinase (n-C16:1) (rxn08298_c0), EC 2.7.1.107
   ATP + 1,2-Diacyl-sn-glycerol dihexadec-9-enoyl ⇌ ADP + 1,2-dihexadec-9-enoyl-sn-glycerol 3-phosphate  (cytosol)
   Genes: GS3922_RS03705

49. glycerol-3-phosphate acyltransferase (C16:0) (rxn08549_c0), EC 2.3.1.15
   2 H+ + Glycerol-3-phosphate + Palmitoyl-ACP → ACP + 1-hexadecanoyl-sn-glycerol 3-phosphate  (cytosol)
   Genes: GS3922_RS10580 and GS3922_RS07670

50. 1-hexadecanoyl-sn-glycerol 3-phosphate O-acyltransferase (n-C16:0) (rxn08086_c0), EC 2.3.1.51
   H+ + Palmitoyl-ACP + 1-hexadecanoyl-sn-glycerol 3-phosphate → ACP + 1,2-dihexadecanoyl-sn-glycerol 3-phosphate  (cytosol)
   Genes: GS3922_RS04920

51. diacylglycerol kinase (n-C16:0) (rxn08297_c0), EC 2.7.1.107
   ATP + 1,2-Diacyl-sn-glycerol dihexadecanoyl ⇌ ADP + 1,2-dihexadecanoyl-sn-glycerol 3-phosphate  (cytosol)
   Genes: GS3922_RS03705

52. CDP-diacylglycerol synthetase (n-C16:0) (rxn08309_c0), EC 2.7.7.41
   CTP + 1,2-dihexadecanoyl-sn-glycerol 3-phosphate ⇌ PPi + H+ + CDP-1,2-dihexadecanoylglycerol  (cytosol)
   Genes: GS3922_RS10250

53. Phosphatidylserine syntase (n-C16:0) (rxn09208_c0), EC 2.7.8.8
   L-Serine + CDP-1,2-dihexadecanoylglycerol → CMP + 2 H+ + phosphatidylserine dihexadecanoyl  (cytosol)
   Genes: GS3922_RS03515

54. Phosphatidylserine decarboxylase (n-C16:0) (rxn09200_c0), EC 4.1.1.65
   2 H+ + phosphatidylserine dihexadecanoyl ⇌ CO2 + phosphatidylethanolamine dihexadecanoyl  (cytosol)
   Genes: GS3922_RS03520

55. CTP:sn-glycerol-3-phosphate cytidylyltransferase (rxn00621_c0), EC 2.7.7.39
   CTP + Glycerol-3-phosphate → PPi + CDPglycerol  (cytosol)
   KEGG R00856

56. sn-Glycero-3-phosphocholine glycerophosphohydrolase (rxn00758_c0), EC 3.1.4.2, 3.1.4.46
   H2O + Glycerophosphocholine → H+ + Glycerol-3-phosphate + Choline  (cytosol)
   Genes: GS3922_RS04230 and GS3922_RS07450
   KEGG R01030

57. sn-Glycero-3-phosphoethanolamine glycerophosphohydrolase (rxn01073_c0), EC 3.1.4.2, 3.1.4.46
   H2O + Glycerophosphoethanolamine → H+ + Glycerol-3-phosphate + Aminoethanol  (cytosol)
   Genes: GS3922_RS04230 and GS3922_RS07450
   KEGG R01470

Genes: GS3922_RS04920, GS3922_RS03705, GS3922_RS10250, GS3922_RS03515, GS3922_RS04230, GS3922_RS07450, GS3922_RS03520, GS3922_RS04950, GS3922_RS10580, GS3922_RS07670, GS3922_RS10055, GS3922_RS05255